L-alanine degradation via transaminase pathway in Ustilago bromivora

Class: Amino-acid degradation. Proteins placed by automatic annotation (unreviewed entries).

Other members. Genes: UBRO2_01103 (A0A1K0H8W0)
